One subsystem of Path2Models BMID000000141627, a genome-scale metabolic model of Anopheles gambiae str. PEST: 7 reactions and 11 genes.
The model assigns no subsystems; reactions are grouped by the KEGG pathway of their KEGG reaction, so a group may be only a fragment of its pathway. Arrows are two-way because the pipeline did not curate directions.

1. L-tyrosine:2-oxoglutarate aminotransferase, EC 2.6.1.1, 2.6.1.5, 2.6.1.57, 2.6.1.9
   2-oxoglutarate + L-tyrosine zwitterion ⇌ 3-(4-hydroxyphenyl)pyruvate + L-glutamate  (intracellular)
   Genes: AgaP_AGAP000327 or AgaP_AGAP004142 or AgaP_AGAP009685 or MetaCyc_GDCH_18871_MONOMER

2. L-Tyrosine:oxygen oxidoreductase (deaminating), EC 1.4.3.2
   H(+) + H2O + dioxygen + L-tyrosine zwitterion ⇌ H(+) + NH4(+) + 3-(4-hydroxyphenyl)pyruvate + hydrogen peroxide  (intracellular)
   Genes: AgaP_AGAP000327 or AgaP_AGAP004142 or AgaP_AGAP009685

3. 4-(2-Aminoethyl)-1,2-benzenediol:oxygen oxidoreductase(deaminating)(flavin-containing), EC 1.4.3.21, 1.4.3.4, 1.4.3.6, 1.4.9.2
   H2O + dopamine + dioxygen ⇌ 3,4-dihydroxyphenylacetaldehyde + NH4(+) + hydrogen peroxide  (intracellular)
   Genes: AgaP_AGAP011321 or MetaCyc_GDCH_24267_MONOMER

4. L-tyrosine carboxy-lyase (tyramine-forming), EC 4.1.1.25, 4.1.1.28
   H(+) + L-tyrosine zwitterion ⇌ CO(2) + tyramine  (intracellular)
   Genes: AgaP_AGAP009091

5. 3,4-Dihydroxy-L-phenylalanine carboxy-lyase, EC 4.1.1.25, 4.1.1.28
   H(+) + L-dopa zwitterion ⇌ CO(2) + dopamine  (intracellular)
   Genes: AgaP_AGAP009091 or MetaCyc_GDCH_21909_MONOMER

6. 1,2-Benzenediol:oxygen oxidoreductase, EC 1.10.3.1, 1.14.18.1
   dioxygen + 2 L-tyrosine zwitterion ⇌ 2 L-dopa zwitterion  (intracellular)
   Genes: AgaP_AGAP006023

7. L-tyrosine,tetrahydrobiopterin:oxygen oxidoreductase(3-hydroxylating), EC 1.14.16.2
   5,6,7,8-tetrahydrobiopterin + dioxygen + L-tyrosine zwitterion ⇌ L-dopa zwitterion + 4a-hydroxytetrahydrobiopterin  (intracellular)
   Genes: MetaCyc_GDCH_31533_MONOMER or MetaCyc_GDCH_31532_MONOMER

Genes: AgaP_AGAP000327, AgaP_AGAP004142, AgaP_AGAP009685, MetaCyc_GDCH_18871_MONOMER, AgaP_AGAP011321, MetaCyc_GDCH_24267_MONOMER, AgaP_AGAP009091, MetaCyc_GDCH_21909_MONOMER, AgaP_AGAP006023, MetaCyc_GDCH_31533_MONOMER, MetaCyc_GDCH_31532_MONOMER

Subsystem: Isoquinoline alkaloid biosynthesis